One subsystem of Jatropha curcas (marce2336/JcLipidWorflow), a genome-scale metabolic model of Jatropha curcas: 7 reactions and 12 genes.

- Bicarbonate + Phosphoenolpyruvate ⇌ Oxaloacetate + Hydrogen phosphate in the cytosol. Phosphoenolpyruvate carboxylase (EC 4.1.1.31), encoded by LOC105635703 or LOC105639215 or PPC4.
- Oxaloacetate + Nicotinamide adenine dinucleotide phosphate - reduced + H+ → Nicotinamide adenine dinucleotide phosphate + L-Malate in the cytosol. NADP-dependent Malate dehydrogenase (EC 1.1.1.37), encoded by LOC105632136 or LOC105643184.
- L-Malate + Nicotinamide adenine dinucleotide phosphate → Pyruvate + CO2 + Nicotinamide adenine dinucleotide phosphate - reduced in the cytosol. Malic_Enzyme cytosolic (EC 1.1.1.40), encoded by NADP-ME4 or LOC105637856 or LOC105638224.
- Oxaloacetate + Nicotinamide adenine dinucleotide - reduced + H+ ⇌ Nicotinamide adenine dinucleotide + L-Malate in the cytosol. NAD-dependent Malate dehydrogenase (EC 1.1.1.37), encoded by LOC105632136 or LOC105643184.
- Fumarate + H2O → L-Malate in the cytosol. Fumarase (EC 4.2.1.2), encoded by --.
- Citrate + ATP + Coenzyme A → Acetyl-CoA + Oxaloacetate + ADP + Hydrogen phosphate in the cytosol. ATP_Citrate lyase (EC 2.3.3.8), encoded by (LOC105644626 and ACLA-3) and LOC105643536.
- Bicarbonate + ATP + Pyruvate → Oxaloacetate + Hydrogen phosphate + ADP + H+ in the mitochondria. Pyruvate carboxylase (EC 6.4.1.1), encoded by --.

Subsystem: Anaplerotic reactions